Vesicle trafficking > multi-pathway trafficking regulation > target membrane fusion > SNARE membrane fusion complexes > Qa-type SNARE components
Oryza sativa Japonica Group, MapMan bin assignment (MapMan store resource 541)

Identifier: 22.5.3.1.1
Parent bin: Vesicle trafficking > multi-pathway trafficking regulation > target membrane fusion > SNARE membrane fusion complexes
Child terms with annotated genes: Vesicle trafficking > multi-pathway trafficking regulation > target membrane fusion > SNARE membrane fusion complexes > Qa-type SNARE components > SYP1-group component (7); Vesicle trafficking > multi-pathway trafficking regulation > target membrane fusion > SNARE membrane fusion complexes > Qa-type SNARE components > SYP2-group component (3); Vesicle trafficking > multi-pathway trafficking regulation > target membrane fusion > SNARE membrane fusion complexes > Qa-type SNARE components > SYP3-group component (1); Vesicle trafficking > multi-pathway trafficking regulation > target membrane fusion > SNARE membrane fusion complexes > Qa-type SNARE components > SYP4-group component (1); Vesicle trafficking > multi-pathway trafficking regulation > target membrane fusion > SNARE membrane fusion complexes > Qa-type SNARE components > SYP8-group component (2)

Vesicle trafficking > multi-pathway trafficking regulation > target membrane fusion > SNARE membrane fusion complexes > Qa-type SNARE components > SYP1-group component (7):
- LOC107276534 (syntaxin-111-like)
- LOC4334356 (syntaxin-121-like)
- LOC4341413 (syntaxin-125)
- LOC4340257 (syntaxin-132)
- LOC9272269 (syntaxin-124)
- LOC4342474 (syntaxin-132-like)
- LOC107276918 (syntaxin-111-like)

Vesicle trafficking > multi-pathway trafficking regulation > target membrane fusion > SNARE membrane fusion complexes > Qa-type SNARE components > SYP2-group component (3):
LOC112939316, LOC4327713, LOC4330446

Vesicle trafficking > multi-pathway trafficking regulation > target membrane fusion > SNARE membrane fusion complexes > Qa-type SNARE components > SYP3-group component (1):
- LOC4323876 (syntaxin-32)

Vesicle trafficking > multi-pathway trafficking regulation > target membrane fusion > SNARE membrane fusion complexes > Qa-type SNARE components > SYP4-group component (1):
- LOC4339929 (syntaxin-43)

Vesicle trafficking > multi-pathway trafficking regulation > target membrane fusion > SNARE membrane fusion complexes > Qa-type SNARE components > SYP8-group component (2):
- LOC4336482 (syntaxin-81)
- LOC4351534 (syntaxin-81)
